Chromatin organisation > post-translational histone modification > histone deacetylation > HD1 histone deacetylase family
Phyllostachys edulis, MapMan bin assignment (PLAZA 5.0)

Identifier: 12.3.2.1
Parent bin: Chromatin organisation > post-translational histone modification > histone deacetylation
Child terms with annotated genes: Chromatin organisation > post-translational histone modification > histone deacetylation > HD1 histone deacetylase family > class-I histone deacetylase activities (33); Chromatin organisation > post-translational histone modification > histone deacetylation > HD1 histone deacetylase family > class-II histone deacetylase (7); Chromatin organisation > post-translational histone modification > histone deacetylation > HD1 histone deacetylase family > class-III histone deacetylase (1)

Chromatin organisation > post-translational histone modification > histone deacetylation > HD1 histone deacetylase family > class-I histone deacetylase activities (33):
- PH02Gene19656
- PH02Gene37361
- PH02Gene43067
- PH02Gene26938
- PH02Gene37374
- PH02Gene22686
- PH02Gene08426
- PH02Gene34835
- PH02Gene24923
- PH02Gene24426
- PH02Gene24551
- PH02Gene31337
- PH02Gene31254
- PH02Gene34836
- PH02Gene12507
- PH02Gene41858
- PH02Gene46167
- PH02Gene13290
- PH02Gene32909
- PH02Gene06168
- PH02Gene38628
- PH02Gene49671
- PH02Gene46970
- PH02Gene24795
- PH02Gene39485
- PH02Gene40244
- PH02Gene35150
- PH02Gene33613
- PH02Gene05611
- PH02Gene32658
- PH02Gene30276
- PH02Gene09421
- PH02Gene04370

Chromatin organisation > post-translational histone modification > histone deacetylation > HD1 histone deacetylase family > class-II histone deacetylase (7):
- PH02Gene30276
- PH02Gene20361
- PH02Gene22286
- PH02Gene30397
- PH02Gene49696
- PH02Gene24795
- PH02Gene16548

Chromatin organisation > post-translational histone modification > histone deacetylation > HD1 histone deacetylase family > class-III histone deacetylase (1):
PH02Gene17144
